Organism: Schrenkiella parvula
Source: MapMan bin assignment (PLAZA 5.0)

Genes assigned to this bin (2):
- Sp1g31880
- Sp7g33580

MapMan bin: Lipid metabolism > lipid degradation > phospholipase activities > phospholipase D activities > phospholipase D (PLD-delta)
Identifier: 5.7.2.4.3
Parent bin: Lipid metabolism > lipid degradation > phospholipase activities > phospholipase D activities
